Coenzyme A biosynthesis in Candidatus Uabimicrobium amorphum

Class: Cofactor biosynthesis. Proteins placed by automatic annotation (unreviewed entries).

Sub-pathway: CoA from (R)-pantothenate
Step 1 of 5: pantothenate kinase (EC 2.7.1.33). Genes: coaX (UABAM_01049, A0A5S9IJP4), coaX (UABAM_06446, A0A5S9IV11)
  (R)-pantothenate + ATP = (R)-4'-phosphopantothenate + ADP + H(+) [RHEA:16373]
Step 3 of 5: phosphopantothenoylcysteine decarboxylase (EC 4.1.1.36); phosphopantothenate--cysteine ligase (CTP) (EC 6.3.2.5). Genes: coaBC (UABAM_03659, A0A5S9F404)
  N-[(R)-4-phosphopantothenoyl]-L-cysteine + H(+) = (R)-4'-phosphopantetheine + CO2 [RHEA:16793]
  (R)-4'-phosphopantothenate + L-cysteine + CTP = N-[(R)-4-phosphopantothenoyl]-L-cysteine + CMP + diphosphate + H(+) [RHEA:19397]
Step 4 of 5: pantetheine-phosphate adenylyltransferase (EC 2.7.7.3). Genes: coaD (UABAM_01645, A0A5S9IKB9)
  (R)-4'-phosphopantetheine + ATP + H(+) = 3'-dephospho-CoA + diphosphate [RHEA:19801]
Step 5 of 5: dephospho-CoA kinase (EC 2.7.1.24). Genes: coaE (UABAM_00384, A0A5S9II92)
  3'-dephospho-CoA + ATP = ADP + CoA + H(+) [RHEA:18245]
